Glycolysis in Hyalomma excavatum

Class: Carbohydrate degradation. Proteins placed by automatic annotation (unreviewed entries).

Sub-pathway: D-glyceraldehyde 3-phosphate and glycerone phosphate from D-glucose
Step 1 of 4: hexokinase (EC 2.7.1.1); glucokinase (EC 2.7.1.2); mannokinase (EC 2.7.1.7). Genes: A0A131XM41, A0A131XNR2
  D-glucose + ATP = D-glucose 6-phosphate + ADP + H(+) [RHEA:17825]
  a D-hexose + ATP = a D-hexose 6-phosphate + ADP + H(+) [RHEA:22740]
  D-fructose + ATP = D-fructose 6-phosphate + ADP + H(+) [RHEA:16125]
  D-mannose + ATP = D-mannose 6-phosphate + ADP + H(+) [RHEA:11028]
Step 2 of 4: glucose-6-phosphate isomerase (EC 5.3.1.9). Genes: pgi (A0A131XL75)
  alpha-D-glucose 6-phosphate = beta-D-fructose 6-phosphate [RHEA:11816]
Step 3 of 4: 6-phosphofructokinase (EC 2.7.1.11). Genes: A0A131XIU6
  beta-D-fructose 6-phosphate + ATP = beta-D-fructose 1,6-bisphosphate + ADP + H(+) [RHEA:16109]
Step 4 of 4: fructose-bisphosphate aldolase (EC 4.1.2.13). Genes: A0A131XJG4
  beta-D-fructose 1,6-bisphosphate = D-glyceraldehyde 3-phosphate + dihydroxyacetone phosphate [RHEA:14729]

Sub-pathway: D-glyceraldehyde 3-phosphate from glycerone phosphate
Step 1 of 1: triose-phosphate isomerase (EC 5.3.1.1). Genes: A0A131XNF8
  D-glyceraldehyde 3-phosphate = dihydroxyacetone phosphate [RHEA:18585]

Sub-pathway: pyruvate from D-glyceraldehyde 3-phosphate
Step 1 of 5: glyceraldehyde-3-phosphate dehydrogenase (phosphorylating) (EC 1.2.1.12); glyceraldehyde-3-phosphate dehydrogenase (NAD(P)(+)) (phosphorylating) (EC 1.2.1.59). Genes: A0A131XNG6
  D-glyceraldehyde 3-phosphate + phosphate + NAD(+) = (2R)-3-phospho-glyceroyl phosphate + NADH + H(+) [RHEA:10300]
Step 2 of 5: phosphoglycerate kinase (EC 2.7.2.3). Genes: A0A131XK75
  (2R)-3-phosphoglycerate + ATP = (2R)-3-phospho-glyceroyl phosphate + ADP [RHEA:14801]
Step 5 of 5: pyruvate kinase (EC 2.7.1.40). Genes: A0A131XQM7
  pyruvate + ATP = phosphoenolpyruvate + ADP + H(+) [RHEA:18157]

Not placed at a step:
Other members. Genes: A0A131XME9, A0A131XR23
